Organism: Neptunomonas concharum. Proteins placed by automatic annotation (unreviewed entries).

Sub-pathway: D-alanine from L-alanine
Step 1 of 1: alanine racemase (EC 5.1.1.1). Genes: alr (F0U83_05615, A0A5P1RAB7)
  L-alanine = D-alanine [RHEA:20249]

Pathway: D-alanine biosynthesis (amino-acid biosynthesis) in Neptunomonas concharum.
